Organism: Limosilactobacillus albertensis. Proteins placed by automatic annotation (unreviewed entries).

Sub-pathway: glutathione from L-cysteine and L-glutamate
Step 1 of 2: glutamate--cysteine ligase (EC 6.3.2.2). Genes: H5S40_01625 (A0A7W3TQ84), H5S40_06725 (A0A7W3TS25), H5S40_04345 (A0A7W3Y879)
  L-cysteine + L-glutamate + ATP = gamma-L-glutamyl-L-cysteine + ADP + phosphate + H(+) [RHEA:13285]

Pathway: glutathione biosynthesis (sulfur metabolism) in Limosilactobacillus albertensis.
